Pathway: Virion - Ebolavirus, Lyssavirus and Morbillivirus - Scleropages formosus (Asian bonytongue)
KEGG pathway sfm03265
Organism: Scleropages formosus (Asian bonytongue) (Eukaryotes > Animals > Fishes > other Teleostei)
The steps and any description are KEGG's general ones. This genome's genes are matched to them by orthology.
Class: Genetic Information Processing > Information processing in viruses

Genes:
nradd (108927381): tumor necrosis factor receptor superfamily member 16-like isoform X1 [K02583]
ngfrb (108932999): tumor necrosis factor receptor superfamily member 16-like [K02583]
ngfra (108937267): tumor necrosis factor receptor superfamily member 16 [K02583]
chrna1 (108920708): nicotinic acetylcholine receptor alpha-1 [K04803]
ncam3 (108919134): neural cell adhesion molecule 1-like isoform X1 [K06491]
ncam1b (108928766): neural cell adhesion molecule 1-like isoform X1 [K06491]
108931725: neural cell adhesion molecule 2-like isoform X4 [K06491]
ncam1a (108936174): neural cell adhesion molecule 1 isoform X1 [K06491]
ncam2 (108937610): neural cell adhesion molecule 2 isoform X1 [K06491]
nectin4a (108925957): nectin-4 isoform X1 [K06593]
108937944: nectin-4-like isoform X1 [K06593]
npc1 (108937720): NPC intracellular cholesterol transporter 1 [K12385]
